C5-Branched dibasic acid metabolism - Kribbella flavida
KEGG pathway kfl00660
Organism: Kribbella flavida (Prokaryotes > Bacteria > Actinomycetota > Kribbella)
Genes are placed on KEGG's reference pathway by orthology. The organism may not use every step.
Class: Metabolism > Carbohydrate metabolism

Isoleucine biosynthesis, pyruvate => 2-oxobutanoate (module M00535, partly present):
Step 1: Pyruvate => (R)-2-Methylmalate. Reaction R07399. No gene is listed for this step.
Step 2: (R)-2-Methylmalate <=> 2-Methylmaleate. (R)-2-Methylmalate <=> 2-Methylmaleate + H2O (R03896, EC 4.2.1.35). Catalysed by 3-isopropylmalate/(R)-2-methylmalate dehydratase large subunit: Kfla_4859; 3-isopropylmalate/(R)-2-methylmalate dehydratase small subunit: Kfla_4858.
Step 3: 2-Methylmaleate <=> D-erythro-3-Methylmalate. 2-Methylmaleate + H2O <=> D-erythro-3-Methylmalate (R03898, EC 4.2.1.35). Catalysed by 3-isopropylmalate/(R)-2-methylmalate dehydratase large subunit: Kfla_4859; 3-isopropylmalate/(R)-2-methylmalate dehydratase small subunit: Kfla_4858.
Step 4: D-erythro-3-Methylmalate <=> 2-Oxobutanoate. 2-Oxobutanoate + CO2 + NADH + H+ <=> D-erythro-3-Methylmalate + NAD+ (R00994, EC 1.1.1.85). Catalysed by 3-isopropylmalate dehydrogenase: Kfla_4881.

Further reactions:
* Pyruvate => (S)-2-Acetolactate. (S)-2-Acetolactate + CO2 <=> 2 Pyruvate (R00226, EC 2.2.1.6). Catalysed by acetolactate synthase I/II/III large subunit: Kfla_4888; acetolactate synthase I/III small subunit: Kfla_4887.
* Itaconate <=> Itaconyl-CoA. ATP + Itaconate + CoA <=> ADP + Orthophosphate + Itaconyl-CoA (R02404, EC 6.2.1.5). Catalysed by succinyl-CoA synthetase alpha subunit: Kfla_1273, Kfla_2137; succinyl-CoA synthetase beta subunit: Kfla_1272, Kfla_2138.

Other genes on the map:
* Kfla_3585: dimethylmenaquinone methyltransferase
* Kfla_4533: Dimethylmenaquinone methyltransferase
